Organism: Cucumis sativus L.
Source: MapMan bin assignment (PLAZA 5.0)

Genes assigned to this bin (1):
- CsaV3_1G024300

MapMan bin: Multi-process regulation > UPR (Unfolded Protein Response) signalling > S1P/S2P-bZIP17/28 pathway > transcription factor protease (S1P)
Identifier: 27.11.2.1
Parent bin: Multi-process regulation > UPR (Unfolded Protein Response) signalling > S1P/S2P-bZIP17/28 pathway
